MapMan bin: Nutrient uptake > metal homeostasis > iron > regulation > iron uptake regulator (FIT)
Species: Cardamine hirsuta
Database: MapMan bin assignment (PLAZA 5.0)
Identifier: 25.4.2.1.5
Parent bin: Nutrient uptake > metal homeostasis > iron > regulation

Genes assigned to this bin (1):
- CARHR121010
